A KEGG organism pathway
Organism: Paracoccus qomolangmaensis (Prokaryotes > Bacteria > Alphaproteobacteria > Paracoccus)
Projected from a reference pathway through KEGG orthologs, so not all of it need apply to this organism.
Only part of this genome's gene assignments is listed here.

## Reactions
  Pantetheine 4'-phosphate <=> Dephospho-CoA. ATP + Pantetheine 4'-phosphate <=> Diphosphate + Dephospho-CoA (R03035, EC 2.7.7.3). Catalysed by pantetheine-phosphate adenylyltransferase: coaD (PXD02_05055).
  Pantetheine 4'-phosphate <=> Dephospho-CoA. Dephospho-CoA + H2O <=> Pantetheine 4'-phosphate + AMP (R03036, EC 3.6.1.9). Catalysed by nucleoside triphosphate diphosphatase: mazG (PXD02_09455).
  Pyruvate => (S)-2-Acetolactate. (S)-2-Acetolactate + CO2 <=> 2 Pyruvate (R00226, EC 2.2.1.6). Catalysed by acetolactate synthase I/III small subunit: ilvN (PXD02_12505).
  5,6-Dihydrouracil <=> Uracil. 5,6-Dihydrouracil + NAD+ <=> Uracil + NADH + H+ (R00977, EC 1.3.1.1). Catalysed by dihydropyrimidine dehydrogenase (NAD+) subunit PreA: preA (PXD02_05200).

The pathway described above: Pantothenate and CoA biosynthesis - Paracoccus qomolangmaensis
KEGG pathway pqo00770
Class: Metabolism > Metabolism of cofactors and vitamins
